lipid IVA biosynthesis

Organism: Salvia miltiorrhiza Bunge
Source: RedsageCyc enzyme list, placed on PMN pathways by enzyme name (computationally predicted pathway/genome database)

Identifier: NAGLIPASYN-PWY
Synonyms: lipid-A-precursor biosynthesis (E. coli)
Pathway class: Lipid IVA Biosynthesis
Linked pathways: UDP-N-acetyl-α-D-glucosamine -> UDP-N-acetyl-D-glucosamine biosynthesis I; lipid IVA (E. coli) -> Kdo transfer to lipid IVA I; a (3R)-3-hydroxytetradecanoyl-[acp] -> palmitate biosynthesis II (bacteria and plants)
Evidence in the reference record: experimental

Summary (from the reference record of this pathway):
Lipid A is a major cell envelop component of Gram-negative bacteria. There is no evidence of existence of lipid A in plants. However many gene homologous of the pathway have been identified from the Arabidopsis genome. It suggests that plants may use a similar pathway in synthesizing structural-similar compounds.

Steps:
1. UDP-N-acetyl-α-D-glucosamine + a (3R)-3-hydroxytetradecanoyl-[acp] => UDP-3-O-[(3R)-3-hydroxymyristoyl]-N-acetyl-α-D-glucosamine + a soluble [acyl-carrier protein] (EC 2.3.1.129; UDPNACETYLGLUCOSAMACYLTRANS-RXN)
   enzyme: UDP-N-acetylglucosamine acyltransferase, encoded by SMIL_00006395, SMIL_00006805
2. UDP-3-O-[(3R)-3-hydroxymyristoyl]-N-acetyl-α-D-glucosamine + H2O => UDP-3-O-[(3R)-3-hydroxymyristoyl]-α-D-glucosamine + acetate (EC 3.5.1.108; UDPACYLGLCNACDEACETYL-RXN)
   enzyme: UDP-3-O-acyl-N-acetylglucosamine deacetylase, encoded by SMIL_00016118
3. a (3R)-3-hydroxytetradecanoyl-[acp] + UDP-3-O-[(3R)-3-hydroxymyristoyl]-α-D-glucosamine => UDP-2-N,3-O-bis[(3R)-3-hydroxytetradecanoyl]-α-D-glucosamine + a soluble [acyl-carrier protein] + H+ (EC 2.3.1.191; UDPHYDROXYMYRGLUCOSAMNACETYLTRANS-RXN)
   enzyme: UDP-3-O-(3-hydroxymyristoyl)glucosamine N-acyltransferase, encoded by SMIL_00016125
4. H2O + UDP-2-N,3-O-bis[(3R)-3-hydroxytetradecanoyl]-α-D-glucosamine => 2 H+ + lipid X (E. coli) + UMP (EC 3.6.1.54; LIPIDXSYNTHESIS-RXN)
   no enzyme is linked to this step in the database
5. lipid X (E. coli) + UDP-2-N,3-O-bis[(3R)-3-hydroxytetradecanoyl]-α-D-glucosamine => lipid A disaccharide (E. coli) + UDP + H+ (EC 2.4.1.182; LIPIDADISACCHARIDESYNTH-RXN)
   enzyme: lipid A disaccharide synthase, encoded by SMIL_00005378
6. lipid A disaccharide (E. coli) + ATP => lipid IVA (E. coli) + ADP + H+ (EC 2.7.1.130; TETRAACYLDISACC4KIN-RXN)
   enzyme: tetraacyldisaccharide 4'-kinase, encoded by SMIL_00016380

Genes (6): SMIL_00006395, SMIL_00006805, SMIL_00016118, SMIL_00016125, SMIL_00005378, SMIL_00016380
